Protein homeostasis > proteolysis > serine-type peptidase activities > mitochondrion Clp-type protease complex
Sequoiadendron giganteum, MapMan bin assignment (PLAZA 5.0)

Identifier: 19.4.2.8
Parent bin: Protein homeostasis > proteolysis > serine-type peptidase activities
Child terms with annotated genes: Protein homeostasis > proteolysis > serine-type peptidase activities > mitochondrion Clp-type protease complex > chaperone component ClpX (2)

Protein homeostasis > proteolysis > serine-type peptidase activities > mitochondrion Clp-type protease complex > chaperone component ClpX (2):
SEGI_03695, SEGI_07716
